Organism: Drosophila melanogaster

Ligands in cell-cell communication lists:
- BthD (Selenoprotein BthD): listed by FlyPhoneDB2; other; low rank; prediction
- CG4267: listed by FlyPhoneDB2; other; low rank; prediction
- Vago (Protein Vago): listed by FlyPhoneDB2; other; low rank; prediction

Receptor: eca
Protein name: Transmembrane emp24 domain-containing protein eca